Exopolysaccharide biosynthesis - Moritella yayanosii
KEGG pathway mya00543
Organism: Moritella yayanosii (Prokaryotes > Bacteria > other Gammaproteobacteria > Moritella)
Derived from the reference map by orthology, which does not show that the pathway is active here.
Class: Metabolism > Glycan biosynthesis and metabolism

Extracellular polysaccharides or exopolysaccharides (EPS) are diverse macromolecules synthesized by microorganisms and secreted into the surrounding environment. Major parts of biofilms for bacterial communities are formed by exopolysaccharides, such as colonic acid, alginate, Psl polysaccharide, poly-N-acetyl-glucosamine and vibrio polysaccharide. Other examples of EPSs include amylovoran and stewartan in plant-pathogenic bacteria, as well as industrially used xanthan.

## Genes
  wcaJ (MORIYA_0860): putative UDP-sugar lipid carrier transferase [K03606; EC 2.7.8.31]
  wcaJ (MORIYA_3308): putative UDP-sugar lipid carrier transferase [K03606; EC 2.7.8.31]
  rfe (MORIYA_3688): UDP-GlcNAc:undecaprenylphosphate GlcNAc-1-phosphate transferase [K02851; EC 2.7.8.33, 2.7.8.35]
  cysE (MORIYA_3188): serine acetyltransferase [K00640; EC 2.3.1.30]
  MORIYA_1208: Glucosyltransferase [K16556; EC 2.4.-.-]
